Target: A6IVE9
Organism: Rattus norvegicus (translated from human by orthology)
Evidence: text mining, prediction, high-throughput screens or automatic expansion of pathway diagrams; not curated as such by hand
Identifier: A6IVE9

Text-mined or predicted regulation:
1. E2f4 regulates transcription of A6IVE9 [HTRIdb, PAZAR, DoRothEA confidence D; PMID 17531812]
2. Transcription factors without a cited paper, each regulates transcription of A6IVE9: Egr1, Ets1, Fos [PAZAR, DoRothEA confidence D]; Foxa1 [HOCOMOCO, PAZAR, DoRothEA confidence C]